alpha-Linolenic acid metabolism - Sclerotinia sclerotiorum
KEGG pathway ssl00592
Organism: Sclerotinia sclerotiorum (Eukaryotes > Fungi > Ascomycetes > Leotiomycetes)
Projected from a reference pathway through KEGG orthologs, so not all of it need apply to this organism.
Class: Metabolism > Lipid metabolism

Reactions
- OPC8-CoA => trans-2-Enoyl-OPC8-CoA. OPC8-CoA + FAD <=> trans-2-Enoyl-OPC8-CoA + FADH2 (R07888, EC 1.3.3.6). Catalysed by acyl-CoA oxidase: SS1G_10238.
- 3-Oxo-OPC8-CoA => OPC6-CoA. OPC6-CoA + Acetyl-CoA <=> CoA + 3-Oxo-OPC8-CoA (R07891, EC 2.3.1.16). Catalysed by acetyl-CoA acyltransferase 1: SS1G_00464, SS1G_04381, SS1G_08207.
- OPC6-CoA => trans-2-Enoyl-OPC6-CoA. OPC6-CoA + FAD <=> trans-2-Enoyl-OPC6-CoA + FADH2 (R07892, EC 1.3.3.6). Catalysed by acyl-CoA oxidase: SS1G_10238.
- 3-Oxo-OPC6-CoA => OPC4-CoA. OPC4-CoA + Acetyl-CoA <=> CoA + 3-Oxo-OPC6-CoA (R07895, EC 2.3.1.16). Catalysed by acetyl-CoA acyltransferase 1: SS1G_00464, SS1G_04381, SS1G_08207.
- OPC4-CoA => trans-2-Enoyl-OPC4-CoA. OPC4-CoA + FAD <=> trans-2-Enoyl-OPC4-CoA + FADH2 (R07896, EC 1.3.3.6). Catalysed by acyl-CoA oxidase: SS1G_10238.
- 3-Oxo-OPC4-CoA => (+)-7-Isojasmonic acid CoA. (+)-7-Isojasmonic acid CoA + Acetyl-CoA <=> CoA + 3-Oxo-OPC4-CoA (R07899, EC 2.3.1.16). Catalysed by acetyl-CoA acyltransferase 1: SS1G_00464, SS1G_04381, SS1G_08207.
- Phosphatidylcholine => (9Z,12Z,15Z)-Octadecatrienoic acid. Phosphatidylcholine + H2O <=> 1-Acyl-sn-glycero-3-phosphocholine + (9Z,12Z,15Z)-Octadecatrienoic acid (R07859, EC 3.1.1.4). Catalysed by TAG lipase / steryl ester hydrolase / phospholipase A2 / LPA acyltransferase: SS1G_04723; cytosolic phospholipase A2: SS1G_13344.

Compounds on the reference map, across all species
Phosphatidylcholine; (9S,13S,15Z)-12-Oxophyto-10,15-dienoate; (9Z,15Z)-(13S)-12,13-Epoxyoctadeca-9,11,15-trienoic acid; (9S,13S,15Z)-12-Oxo-10,11-dihydrophyto-15-enoate; 13(S)-HPOT; (9Z,12Z,15Z)-Octadecatrienoic acid; (-)-Jasmonic acid; 3-Hexenol; Methyl jasmonate; Stearidonic acid; Traumatic acid; Traumatin; 3-Hexenal; 12-Oxo-9(Z)-dodecenoic acid; 13(S)-HOT; (+)-7-Isojasmonic acid; (+)-7-Isomethyljasmonate; Etherolenic acid; Colnelenic acid; 9(S)-HPOT; 9-Oxononanoic acid; 3,6-Nonadienal; 9,10-EOT; 10-OPDA; 9(S)-HOT; OPC8-CoA; trans-2-Enoyl-OPC8-CoA; 3-Oxo-OPC8-CoA; OPC6-CoA; trans-2-Enoyl-OPC6-CoA; 3-Oxo-OPC6-CoA; OPC4-CoA; trans-2-Enoyl-OPC4-CoA; 3-Oxo-OPC4-CoA; (+)-7-Isojasmonic acid CoA; 2(R)-HPOT; 2(R)-HOT; Heptadecatrienal; Norlinolenic acid; Volicitin; 17-Hydroxylinolenic acid; (3Z)-Hex-3-en-1-yl acetate; 9-Hydroxy-12-oxo-10(E),15(Z)-octadecadienoic acid; 9-Hydroxy-12-oxo-15(Z)-octadecenoic acid
